# Phenylalanine, tyrosine and tryptophan biosynthesis - Leptotrichia shahii
KEGG pathway lsz00400
Organism: Leptotrichia shahii (Prokaryotes > Bacteria > Fusobacteriota > Leptotrichia)
The steps and any description are KEGG's general ones. This genome's genes are matched to them by orthology.
Class: Metabolism > Amino acid metabolism

Tryptophan biosynthesis, chorismate => tryptophan (module M00023, complete in this genome)
(1) Chorismate => Anthranilate. Chorismate + Ammonia <=> Anthranilate + Pyruvate + H2O (R00985, EC 4.1.3.27). Catalysed by anthranilate synthase component I: JCM16776_1165; anthranilate synthase/phosphoribosyltransferase: JCM16776_1164. Alternatively: Chorismate + L-Glutamine <=> Anthranilate + Pyruvate + L-Glutamate (R00986, EC 4.1.3.27). Catalysed by anthranilate synthase component I: JCM16776_1165; anthranilate synthase/phosphoribosyltransferase: JCM16776_1164.
(2) Anthranilate <=> N-(5-Phospho-D-ribosyl)anthranilate. N-(5-Phospho-D-ribosyl)anthranilate + Diphosphate <=> Anthranilate + 5-Phospho-alpha-D-ribose 1-diphosphate (R01073, EC 2.4.2.18). Catalysed by anthranilate synthase/phosphoribosyltransferase: JCM16776_1164.
(3) N-(5-Phospho-D-ribosyl)anthranilate <=> 1-(2-Carboxyphenylamino)-1-deoxy-D-ribulose 5-phosphate (R03509, EC 5.3.1.24). Catalysed by phosphoribosylanthranilate isomerase: JCM16776_1160.
(4) 1-(2-Carboxyphenylamino)-1-deoxy-D-ribulose 5-phosphate <=> Indoleglycerol phosphate. 1-(2-Carboxyphenylamino)-1-deoxy-D-ribulose 5-phosphate <=> Indoleglycerol phosphate + CO2 + H2O (R03508, EC 4.1.1.48). Catalysed by indole-3-glycerol phosphate synthase: JCM16776_1161.
(5) Indoleglycerol phosphate <=> L-Tryptophan. L-Serine + Indoleglycerol phosphate <=> L-Tryptophan + D-Glyceraldehyde 3-phosphate + H2O (R02722, EC 4.2.1.20). Catalysed by tryptophan synthase alpha chain: trpA (JCM16776_1158); tryptophan synthase beta chain: trpB (JCM16776_1159).

Shikimate pathway, phosphoenolpyruvate + erythrose-4P => chorismate (module M00022, partly present)
(1) Phosphoenolpyruvate + D-Erythrose 4-phosphate => 2-Dehydro-3-deoxy-D-arabino-heptonate 7-phosphate. Phosphoenolpyruvate + D-Erythrose 4-phosphate + H2O <=> 2-Dehydro-3-deoxy-D-arabino-heptonate 7-phosphate + Orthophosphate (R01826, EC 2.5.1.54). Catalysed by 3-deoxy-7-phosphoheptulonate synthase: JCM16776_1577.
(2) 2-Dehydro-3-deoxy-D-arabino-heptonate 7-phosphate => 3-Dehydroquinate. 2-Dehydro-3-deoxy-D-arabino-heptonate 7-phosphate <=> 3-Dehydroquinate + Orthophosphate (R03083, EC 4.2.3.4). Catalysed by 3-dehydroquinate synthase: JCM16776_1573.
(3) 3-Dehydroquinate <=> 3-Dehydroshikimate. 3-Dehydroquinate <=> 3-Dehydroshikimate + H2O (R03084, EC 4.2.1.10). Catalysed by 3-dehydroquinate dehydratase II: JCM16776_1464.
(4) 3-Dehydroshikimate <=> Shikimate. Reaction R02413. No gene is listed for this step.
(5) Shikimate => Shikimate 3-phosphate. ATP + Shikimate <=> ADP + Shikimate 3-phosphate (R02412, EC 2.7.1.71). Catalysed by shikimate kinase: JCM16776_1463.
(6) Shikimate 3-phosphate <=> 5-O-(1-Carboxyvinyl)-3-phosphoshikimate. Phosphoenolpyruvate + Shikimate 3-phosphate <=> Orthophosphate + 5-O-(1-Carboxyvinyl)-3-phosphoshikimate (R03460, EC 2.5.1.19). Catalysed by 3-phosphoshikimate 1-carboxyvinyltransferase: JCM16776_1570.
(7) 5-O-(1-Carboxyvinyl)-3-phosphoshikimate => Chorismate. 5-O-(1-Carboxyvinyl)-3-phosphoshikimate <=> Chorismate + Orthophosphate (R01714, EC 4.2.3.5). Catalysed by chorismate synthase: JCM16776_1567.

Tyrosine biosynthesis, chorismate => HPP => tyrosine (module M00025, partly present)
(1) Chorismate <=> Prephenate (R01715, EC 5.4.99.5). Catalysed by chorismate mutase / prephenate dehydratase: JCM16776_1457.
(2) Prephenate <=> 3-(4-Hydroxyphenyl)pyruvate. Prephenate + NAD+ <=> 3-(4-Hydroxyphenyl)pyruvate + CO2 + NADH + H+ (R01728, EC 1.3.1.12). Catalysed by prephenate dehydrogenase: JCM16776_1575.
(3) 3-(4-Hydroxyphenyl)pyruvate <=> L-Tyrosine. L-Tyrosine + 2-Oxoglutarate <=> 3-(4-Hydroxyphenyl)pyruvate + L-Glutamate (R00734, EC 2.6.1.1, 2.6.1.9). Catalysed by aspartate aminotransferase: JCM16776_1027; histidinol-phosphate aminotransferase: JCM16776_0997.

Further reactions
* Prephenate => Phenylpyruvate. Prephenate <=> Phenylpyruvate + H2O + CO2 (R01373, EC 4.2.1.51). Catalysed by chorismate mutase / prephenate dehydratase: JCM16776_1457.
* Phenylpyruvate <=> L-Phenylalanine. L-Phenylalanine + 2-Oxoglutarate <=> Phenylpyruvate + L-Glutamate (R00694, EC 2.6.1.1, 2.6.1.9). Catalysed by aspartate aminotransferase: JCM16776_1027; histidinol-phosphate aminotransferase: JCM16776_0997.
* L-Arogenate => L-Phenylalanine. L-Arogenate <=> L-Phenylalanine + H2O + CO2 (R00691, EC 4.2.1.51). Catalysed by chorismate mutase / prephenate dehydratase: JCM16776_1457.
* Indoleglycerol phosphate <=> Indole. Indoleglycerol phosphate <=> Indole + D-Glyceraldehyde 3-phosphate (R02340, EC 4.2.1.20). Catalysed by tryptophan synthase alpha chain: trpA; tryptophan synthase beta chain: trpB.
* Indole => L-Tryptophan. L-Serine + Indole <=> L-Tryptophan + H2O (R00674, EC 4.2.1.20). Catalysed by tryptophan synthase alpha chain: trpA; tryptophan synthase beta chain: trpB.

Modules complete in this genome
* Tryptophan biosynthesis, chorismate => tryptophan (M00023)
